EMBL GEMs Natribacillus halophilus DSM 21771: Nucleotides and nucleic acids
Organism: Natribacillus halophilus DSM 21771
12 reactions and 8 genes.
The model file names no subsystems; reactions are grouped by the subsystem or pathway that their identifiers have in BiGG, VMH, KEGG or MetaCyc, so a group may be only a fragment of its pathway.

- H2O + 3'-AMP → Adenosine + Phosphate in the cytosol. 3  nucleotidase  3  AMP (EC 3.1.3.6), encoded by WP_090398937.1.
- H2O + 3'-UMP → Phosphate + Uridine in the cytosol. 3  nucleotidase  3  UMP (EC 3.1.3.6), encoded by WP_090398937.1.
- H2O + 3'-cmp → Cytidine + Phosphate in the cytosol. 3  nucleotidase  3  cMP (EC 3.1.3.6), encoded by WP_090398937.1.
- H2O + 3'-GMP → Guanosine + Phosphate in the cytosol. 3  nucleotidase  guanosine 3  phosphate (EC 3.1.3.6), encoded by WP_090398937.1.
- GTP + NAD+ → GDP + H+ + NADP+ in the cytosol. NAD kinase  GTP (EC 2.7.1.23), encoded by WP_090396520.1.
- DATP + NAD+ → DADP + H+ + NADP+ in the cytosol. NAD kinase  dATP (EC 2.7.1.23), encoded by WP_090396520.1.
- DGTP + NAD+ → DGDP + H+ + NADP+ in the cytosol. NAD kinase  dGTP (EC 2.7.1.23), encoded by WP_090396520.1.
- DCTP + NAD+ → DCDP + H+ + NADP+ in the cytosol. NAD kinase  dCTP (EC 2.7.1.23), encoded by WP_090396520.1.
- DTTP + NAD+ → DTDP + H+ + NADP+ in the cytosol. NAD kinase  dTTP (EC 2.7.1.23), encoded by WP_090396520.1.
- ATP + N2-Formyl-N1-(5-phospho-D-ribosyl)glycinamide + L-Glutamine + H2O → ADP + 2-(Formamido)-N1-(5-phospho-D-ribosyl)acetamidine + L-Glutamate + 2 H+ + Phosphate in the cytosol. Phosphoribosylformylglycinamidine synthase (EC 6.3.5.3), encoded by WP_090398575.1 and WP_090398577.1 and WP_090398579.1.
- ATP + 2-(Formamido)-N1-(5-phospho-D-ribosyl)acetamidine → ADP + 5-amino-1-(5-phospho-D-ribosyl)imidazole + H+ + Phosphate in the cytosol. Phosphoribosylaminoimidazole synthetase (EC 6.3.3.1), encoded by WP_090398571.1.
- 2 H2O + O2 + Urate → Allantoin + CO2 + Hydrogen peroxide in the cytosol. Uricase (EC 1.7.3.3), encoded by WP_090397026.1 or WP_090397066.1.